Glycogen biosynthesis in Brugia malayi

Class: Glycan biosynthesis. Proteins placed by automatic annotation (unreviewed entries).

Member: glycogen(starch) synthase (EC 2.4.1.11). Genes: A0A4E9ETN5, A0A4E9FF67
  [(1->4)-alpha-D-glucosyl](n) + UDP-alpha-D-glucose = [(1->4)-alpha-D-glucosyl](n+1) + UDP + H(+) [RHEA:18549]
Member: UTP--glucose-1-phosphate uridylyltransferase (EC 2.7.7.9). Genes: Bm13963 (A0A1P6BMH5), A0A4E9F311
  alpha-D-glucose 1-phosphate + UTP + H(+) = UDP-alpha-D-glucose + diphosphate [RHEA:19889]
